AMP biosynthesis via salvage pathway in Danaus chrysippus

Class: Purine metabolism. Proteins placed by automatic annotation (unreviewed entries).

Sub-pathway: AMP from adenine
Step 1 of 1: adenine phosphoribosyltransferase (EC 2.4.2.7). Genes: DCHRY22_LOCUS8528 (A0A8J2QR21)
  AMP + diphosphate = 5-phospho-alpha-D-ribose 1-diphosphate + adenine [RHEA:16609]

Sub-pathway: AMP from adenosine
Step 1 of 1: adenosine kinase (EC 2.7.1.20). Genes: DCHRY22_LOCUS5941 (A0A8J2QS87)
  adenosine + ATP = AMP + ADP + H(+) [RHEA:20824]
